Organism: Aeromicrobium piscarium. Proteins placed by automatic annotation (unreviewed entries).

Other members. Genes: FNM00_02450 (A0A554SQD9)

Pathway: malonyl-CoA biosynthesis (lipid metabolism) in Aeromicrobium piscarium.
